# Carotenoid biosynthesis - Agreia sp. COWG
KEGG pathway agx00906
Organism: Agreia sp. COWG (Prokaryotes > Bacteria > Actinomycetota > Agreia)
Derived from the reference map by orthology, which does not show that the pathway is active here.
Class: Metabolism > Metabolism of terpenoids and polyketides

Reactions:
  Geranylgeranyl diphosphate => Prephytoene diphosphate. 2 Geranylgeranyl diphosphate <=> Diphosphate + Prephytoene diphosphate (R02065, EC 2.5.1.32). Catalysed by 15-cis-phytoene synthase: AGREI_2804.
  Prephytoene diphosphate => 15-cis-Phytoene. Prephytoene diphosphate <=> Diphosphate + 15-cis-Phytoene (R04218, EC 2.5.1.32). Catalysed by 15-cis-phytoene synthase: AGREI_2804.
  Prephytoene diphosphate => 15-cis-Phytoene. Prephytoene diphosphate <=> all-trans-Phytoene + Diphosphate (R07270, EC 2.5.1.32). Catalysed by 15-cis-phytoene synthase: AGREI_2804.
